UMP biosynthesis via de novo pathway in Propioniciclava coleopterorum

Class: Pyrimidine metabolism. Proteins placed by automatic annotation (unreviewed entries).

Sub-pathway: (S)-dihydroorotate from bicarbonate
Step 1 of 3: carbamoyl-phosphate synthase (glutamine-hydrolyzing) (EC 6.3.5.5); glutaminase (EC 3.5.1.2). Genes: carA (G7070_16400, A0A6G7Y9S5)
  hydrogencarbonate + L-glutamine + 2 ATP + H2O = carbamoyl phosphate + L-glutamate + 2 ADP + phosphate + 2 H(+) [RHEA:18633]
  L-glutamine + H2O = L-glutamate + NH4(+) [RHEA:15889]
Step 1 of 3: carbamoyl-phosphate synthase (glutamine-hydrolyzing) (EC 6.3.5.5); carbamoyl-phosphate synthase (ammonia) (EC 6.3.4.16). Genes: carB (G7070_16395, A0A6G7Y9I3)
  hydrogencarbonate + L-glutamine + 2 ATP + H2O = carbamoyl phosphate + L-glutamate + 2 ADP + phosphate + 2 H(+) [RHEA:18633]
  hydrogencarbonate + NH4(+) + 2 ATP = carbamoyl phosphate + 2 ADP + phosphate + 2 H(+) [RHEA:18029]
Step 2 of 3: aspartate carbamoyltransferase (EC 2.1.3.2). Genes: pyrB (G7070_01340, A0A6G7Y3I9)
  carbamoyl phosphate + L-aspartate = N-carbamoyl-L-aspartate + phosphate + H(+) [RHEA:20013]
Step 3 of 3: dihydroorotase (EC 3.5.2.3). Genes: pyrC (G7070_01345, A0A6G7Y3F5)
  (S)-dihydroorotate + H2O = N-carbamoyl-L-aspartate + H(+) [RHEA:24296]

Sub-pathway: orotate from (S)-dihydroorotate (quinone route)
Step 1 of 1: dihydroorotate dehydrogenase (quinone) (EC 1.3.5.2). Genes: pyrD (G7070_16390, A0A6G7Y9T3)
  (S)-dihydroorotate + a quinone = orotate + a quinol [RHEA:30187]

Sub-pathway: UMP from orotate
Step 1 of 2: orotate phosphoribosyltransferase (EC 2.4.2.10). Genes: pyrE (G7070_10955, A0A6G7Y722)
  orotidine 5'-phosphate + diphosphate = orotate + 5-phospho-alpha-D-ribose 1-diphosphate [RHEA:10380]
Step 2 of 2: orotidine-5'-phosphate decarboxylase (EC 4.1.1.23). Genes: pyrF (G7070_16385, A0A6G7Y9Q7)
  orotidine 5'-phosphate + H(+) = UMP + CO2 [RHEA:11596]

Not placed at a step:
Other members. Genes: G7070_10075 (A0A6G7Y6W8)
